A KEGG organism pathway
Organism: Strigops habroptila (Kakapo) (Eukaryotes > Animals > Birds > Psittaciformes)
Projected from a reference pathway through KEGG orthologs, so not all of it need apply to this organism.

Reaction sequence 1:
Step 1: Lactosylceramide => Lc3Cer. UDP-N-acetyl-D-glucosamine + Lactosylceramide <=> UDP + Lc3Cer (R05971, EC 2.4.1.206). Catalysed by beta-1,3-N-acetylglucosaminyltransferase 5: B3GNT5 (115611523).
Step 2: Lc3Cer => Lc4Cer. UDP-D-galactose + Lc3Cer <=> UDP + Lc4Cer (R06006, EC 2.4.1.86). Catalysed by beta-1,3-galactosyltransferase 5: B3GALT5 (115603914); beta-1,3-galactosyltransferase 1: B3GALT1 (115608198); beta-1,3-galactosyltransferase 2: 115603423, 115611839, 115611968.

Further reactions:
  Lc3Cer => Paragloboside. UDP-D-galactose + Lc3Cer <=> UDP + Paragloboside (R05977, EC 2.4.1.275, 2.4.1.-). Catalysed by beta-1,4-galactosyltransferase 1: B4GALT1 (115600665); beta-1,4-galactosyltransferase 2: B4GALT2 (115611895); beta-1,4-galactosyltransferase 3: 115601473, B4GALT3 (115602652); beta-1,4-galactosyltransferase 4: B4GALT4 (115601472).
  Lc4Cer => 3'-isoLM1. CMP-N-acetylneuraminate + Lc4Cer <=> CMP + 3'-isoLM1 (R06153, EC 2.4.3.6). Catalysed by N-acetyllactosaminide alpha-2,3-sialyltransferase (sialyltransferase 6): ST3GAL3 (115611888); beta-galactoside alpha-2,3-sialyltransferase (sialyltransferase 4C): ST3GAL4 (115616347).
  3'-isoLM1 => Fuc-3'-isoLM1. GDP-L-fucose + 3'-isoLM1 <=> GDP + Fuc-3'-isoLM1 (R06165, EC 2.4.1.65). Catalysed by galactoside 3(4)-fucosyltransferase 3: FUT6 (115618176).
  Lc4Cer => Fuc-Lc4Cer. GDP-L-fucose + Lc4Cer <=> GDP + Fuc-Lc4Cer (R06155, EC 2.4.1.65). Catalysed by galactoside 3(4)-fucosyltransferase 3: FUT6.
  IV2Fuc-Lc4Cer => IV2Fuc,III4Fuc-Lc4Cer. GDP-L-fucose + IV2Fuc-Lc4Cer <=> GDP + IV2Fuc,III4Fuc-Lc4Cer (R06163, EC 2.4.1.65). Catalysed by galactoside 3(4)-fucosyltransferase 3: FUT6.
  Type IA glycolipid => ALeb glycolipid. GDP-L-fucose + Type IA glycolipid <=> GDP + ALeb glycolipid (R06162, EC 2.4.1.65). Catalysed by galactoside 3(4)-fucosyltransferase 3: FUT6.
  Type IB glycolipid => BLeb glycolipid. GDP-L-fucose + Type IB glycolipid <=> GDP + BLeb glycolipid (R06164, EC 2.4.1.65). Catalysed by galactoside 3(4)-fucosyltransferase 3: FUT6.
  Paragloboside => nLc5Cer. UDP-N-acetyl-D-glucosamine + Paragloboside <=> UDP + nLc5Cer (R05975, EC 2.4.1.149). Catalysed by N-acetyllactosaminide beta-1,3-N-acetylglucosaminyltransferase: B3GNT2 (115609944); beta-1,3-N-acetylglucosaminyltransferase 4: B3GNT4 (115614245).
  nLc5Cer => nLc6Cer. UDP-D-galactose + nLc5Cer <=> UDP + nLc6Cer (R06033, EC 2.4.1.-). Catalysed by beta-1,4-galactosyltransferase 1: B4GALT1; beta-1,4-galactosyltransferase 3: 115601473, B4GALT3; beta-1,4-galactosyltransferase 4: B4GALT4.
  nLc6Cer => nLc7Cer. UDP-N-acetyl-D-glucosamine + nLc6Cer <=> UDP + nLc7Cer (R05974, EC 2.4.1.149). Catalysed by N-acetyllactosaminide beta-1,3-N-acetylglucosaminyltransferase: B3GNT2.
  VI2Fuc-nLc6 => (Gal)3 (Glc)1 (GlcNAc)2 (LFuc)2 (Cer)1. GDP-L-fucose + VI2Fuc-nLc6 <=> GDP + G00081 (R06076, EC 2.4.1.152, 2.4.1.65). Catalysed by galactoside 3(4)-fucosyltransferase 3: FUT6; 4-galactosyl-N-acetylglucosaminide 3-alpha-L-fucosyltransferase: FUT9 (115609621); galactoside alpha-1,3-fucosyltransferase 4: FUT4 (115603777).
  (Gal)3 (Glc)1 (GlcNAc)2 (LFuc)2 (Cer)1 => Trifucosyl Lewis y. GDP-L-fucose + G00081 <=> GDP + Trifucosyl Lewis y (R06227, EC 2.4.1.152, 2.4.1.65, 2.4.1.-). Catalysed by galactoside 3(4)-fucosyltransferase 3: FUT6; 4-galactosyl-N-acetylglucosaminide 3-alpha-L-fucosyltransferase: FUT9; galactoside alpha-1,3-fucosyltransferase 4: FUT4.
  nLc6Cer => VI3NeuAc-nLc6Cer. CMP-N-acetylneuraminate + nLc6Cer <=> CMP + VI3NeuAc-nLc6Cer (R06037, EC 2.4.3.6). Catalysed by N-acetyllactosaminide alpha-2,3-sialyltransferase (sialyltransferase 10): ST3GAL6 (115601997).
  nLc6Cer => V3Fuc-nLc6Cer. GDP-L-fucose + nLc6Cer <=> GDP + V3Fuc-nLc6Cer (R06038, EC 2.4.1.152, 2.4.1.65, 2.4.1.-). Catalysed by galactoside 3(4)-fucosyltransferase 3: FUT6; 4-galactosyl-N-acetylglucosaminide 3-alpha-L-fucosyltransferase: FUT9; galactoside alpha-1,3-fucosyltransferase 4: FUT4.
  V3Fuc-nLc6Cer => V3Fuc,III3Fuc-nLc6Cer. GDP-L-fucose + V3Fuc-nLc6Cer <=> GDP + V3Fuc,III3Fuc-nLc6Cer (R06221, EC 2.4.1.152, 2.4.1.65, 2.4.1.-). Catalysed by galactoside 3(4)-fucosyltransferase 3: FUT6; 4-galactosyl-N-acetylglucosaminide 3-alpha-L-fucosyltransferase: FUT9; galactoside alpha-1,3-fucosyltransferase 4: FUT4.
  nLc6Cer => (Gal)3 (Glc)1 (GlcNAc)3 (Cer)1. UDP-N-acetyl-D-glucosamine + nLc6Cer <=> UDP + G00077 (R06189, EC 2.4.1.150). Catalysed by N-acetyllactosaminide beta-1,6-N-acetylglucosaminyltransferase: 115605521, 115605568.
  nLc6Cer => III3Fuc-nLc6Cer. GDP-L-fucose + nLc6Cer <=> GDP + III3Fuc-nLc6Cer (R06230, EC 2.4.1.152, 2.4.1.65, 2.4.1.-). Catalysed by galactoside 3(4)-fucosyltransferase 3: FUT6; 4-galactosyl-N-acetylglucosaminide 3-alpha-L-fucosyltransferase: FUT9; galactoside alpha-1,3-fucosyltransferase 4: FUT4.
  Type II B antigen => III3,IV2Fuca,IV3Gala-nLc4-Cer. Type II B antigen + GDP-L-fucose <=> III3,IV2Fuca,IV3Gala-nLc4-Cer + GDP (R13174, EC 2.4.1.65). Catalysed by galactoside 3(4)-fucosyltransferase 3: FUT6.
  IV2Fuc-nLc4Cer => III3,IV2Fuc-nLc4Cer. GDP-L-fucose + IV2Fuc-nLc4Cer <=> GDP + III3,IV2Fuc-nLc4Cer (R06095, EC 2.4.1.152, 2.4.1.65, 2.4.1.-). Catalysed by galactoside 3(4)-fucosyltransferase 3: FUT6; 4-galactosyl-N-acetylglucosaminide 3-alpha-L-fucosyltransferase: FUT9; galactoside alpha-1,3-fucosyltransferase 4: FUT4.
  Type II A antigen => III3,IV2Fuca,IV3GalNAca-nLc4-Cer. Type II A antigen + GDP-L-fucose <=> III3,IV2Fuca,IV3GalNAca-nLc4-Cer + GDP (R13173, EC 2.4.1.65). Catalysed by galactoside 3(4)-fucosyltransferase 3: FUT6.
  Paragloboside => III3Fuc-nLc4Cer. GDP-L-fucose + Paragloboside <=> GDP + III3Fuc-nLc4Cer (R06025, EC 2.4.1.152, 2.4.1.65, 2.4.1.-). Catalysed by galactoside 3(4)-fucosyltransferase 3: FUT6; 4-galactosyl-N-acetylglucosaminide 3-alpha-L-fucosyltransferase: FUT9; galactoside alpha-1,3-fucosyltransferase 4: FUT4.
  Paragloboside => Sialyl-3-paragloboside. CMP-N-acetylneuraminate + Paragloboside <=> CMP + Sialyl-3-paragloboside (R06026, EC 2.4.3.6). Catalysed by N-acetyllactosaminide alpha-2,3-sialyltransferase (sialyltransferase 10): ST3GAL6.
  Sialyl-3-paragloboside => 3',8'-LD1. CMP-N-acetylneuraminate + Sialyl-3-paragloboside <=> CMP + 3',8'-LD1 (R06032, EC 2.4.3.8). Catalysed by alpha-N-acetylneuraminate alpha-2,8-sialyltransferase (sialyltransferase 8A): ST8SIA1 (115605291).
  Sialyl-3-paragloboside => IV3NeuAc,III3Fuc-nLc4Cer. GDP-L-fucose + Sialyl-3-paragloboside <=> GDP + IV3NeuAc,III3Fuc-nLc4Cer (R06075, EC 2.4.1.65, 2.4.1.-). Catalysed by galactoside 3(4)-fucosyltransferase 3: FUT6; galactoside alpha-1,3-fucosyltransferase 4: FUT4; galactoside alpha-1,3-fucosyltransferase 7: FUT7 (115617015).
  Paragloboside => IV4Gala-nLc4-Cer. UDP-D-galactose + Paragloboside <=> UDP + IV4Gala-nLc4-Cer (R11375, EC 2.4.1.228). Catalysed by lactosylceramide 4-alpha-galactosyltransferase: 115605666, 115605746.
  Paragloboside => PX2. UDP-N-acetyl-D-galactosamine + Paragloboside <=> UDP + PX2 (R11378, EC 2.4.1.79). Catalysed by galactosylgalactosylglucosylceramide beta-D-acetylgalactosaminyltransferase: B3GALNT1 (115611651).
  nLc8Cer => (Gal)4 (Glc)1 (GlcNAc)3 (LFuc)1 (Cer)1. GDP-L-fucose + nLc8Cer <=> GDP + G00084 (R06039, EC 2.4.1.152, 2.4.1.65, 2.4.1.-). Catalysed by galactoside 3(4)-fucosyltransferase 3: FUT6; 4-galactosyl-N-acetylglucosaminide 3-alpha-L-fucosyltransferase: FUT9; galactoside alpha-1,3-fucosyltransferase 4: FUT4.
  (Gal)4 (Glc)1 (GlcNAc)3 (LFuc)1 (Cer)1 => (Gal)4 (Glc)1 (GlcNAc)3 (LFuc)2 (Cer)1. GDP-L-fucose + G00084 <=> GDP + G00085 (R06222, EC 2.4.1.152, 2.4.1.65, 2.4.1.-). Catalysed by galactoside 3(4)-fucosyltransferase 3: FUT6; 4-galactosyl-N-acetylglucosaminide 3-alpha-L-fucosyltransferase: FUT9; galactoside alpha-1,3-fucosyltransferase 4: FUT4.
  (Gal)4 (Glc)1 (GlcNAc)3 (LFuc)2 (Cer)1 => (Gal)4 (Glc)1 (GlcNAc)3 (LFuc)3 (Cer)1. GDP-L-fucose + G00085 <=> GDP + G00086 (R06224, EC 2.4.1.152, 2.4.1.65, 2.4.1.-). Catalysed by galactoside 3(4)-fucosyltransferase 3: FUT6; 4-galactosyl-N-acetylglucosaminide 3-alpha-L-fucosyltransferase: FUT9; galactoside alpha-1,3-fucosyltransferase 4: FUT4.

The pathway described above: Glycosphingolipid biosynthesis - lacto and neolacto series - Strigops habroptila (Kakapo)
KEGG pathway shab00601
Class: Metabolism > Glycan biosynthesis and metabolism

Modules complete in this genome:
  Glycosphingolipid biosynthesis, lacto-series, LacCer => Lc4Cer (M00070)
  Glycosphingolipid biosynthesis, neolacto-series, LacCer => nLc4Cer (M00071)
